# Cell cycle organisation > organelle division > plastid division > FtsZ ring placement

Organism: Oryza sativa ssp. japonica
Source: MapMan bin assignment (PLAZA 5.0)

Cell cycle organisation > organelle division > plastid division > FtsZ ring placement > assembly factor (MinD) (1):
LOC4339865

Cell cycle organisation > organelle division > plastid division > FtsZ ring placement > MinD-interacting factor (MCD1) (1):
- LOC4336786 (protein MULTIPLE CHLOROPLAST DIVISION SITE 1)

Cell cycle organisation > organelle division > plastid division > FtsZ ring placement > assembly factor (MinE) (1):
LOC4352263

Cell cycle organisation > organelle division > plastid division > FtsZ ring placement > assembly factor (ARC3) (1):
LOC4347814

Cell cycle organisation > organelle division > plastid division > FtsZ ring placement > assembly regulator (ARC6) (1):
LOC4328130

Cell cycle organisation > organelle division > plastid division > FtsZ ring placement > assembly regulator (PARC6) (1):
- LOC9270881 (plastid division protein CDP1, chloroplastic)

Identifier: 13.6.1.2
Parent bin: Cell cycle organisation > organelle division > plastid division
Child terms with annotated genes: Cell cycle organisation > organelle division > plastid division > FtsZ ring placement > assembly factor (MinD) (1); Cell cycle organisation > organelle division > plastid division > FtsZ ring placement > MinD-interacting factor (MCD1) (1); Cell cycle organisation > organelle division > plastid division > FtsZ ring placement > assembly factor (MinE) (1); Cell cycle organisation > organelle division > plastid division > FtsZ ring placement > assembly factor (ARC3) (1); Cell cycle organisation > organelle division > plastid division > FtsZ ring placement > assembly regulator (ARC6) (1); Cell cycle organisation > organelle division > plastid division > FtsZ ring placement > assembly regulator (PARC6) (1)
